A KEGG organism pathway
Organism: Corynebacterium afermentans subsp. lipophilum (Prokaryotes > Bacteria > Actinomycetota > Corynebacterium)
Projected from a reference pathway through KEGG orthologs, so not all of it need apply to this organism.

## Reaction sequence 1 (genes listed for only part of it)
1) Chorismate <=> Isochorismate (R01717, EC 5.4.4.2). Catalysed by isochorismate synthase: dhbC (CAFEL_04905).
2) Isochorismate => 2-Succinyl-5-enolpyruvyl-6-hydroxy-3-cyclohexene-1-carboxylate. Isochorismate + 2-Oxoglutarate <=> 2-Succinyl-5-enolpyruvyl-6-hydroxy-3-cyclohexene-1-carboxylate + CO2 (R08165, EC 2.2.1.9). Catalysed by 2-succinyl-5-enolpyruvyl-6-hydroxy-3-cyclohexene-1-carboxylate synthase: menD (CAFEL_01405).
3) 2-Succinyl-5-enolpyruvyl-6-hydroxy-3-cyclohexene-1-carboxylate => (1R,6R)-6-Hydroxy-2-succinylcyclohexa-2,4-diene-1-carboxylate. Reaction R08166. No gene is listed for this step.
4) (1R,6R)-6-Hydroxy-2-succinylcyclohexa-2,4-diene-1-carboxylate => 2-Succinylbenzoate. 2-Succinylbenzoate + H2O <=> (1R,6R)-6-Hydroxy-2-succinylcyclohexa-2,4-diene-1-carboxylate (R04031, EC 4.2.1.113). Catalysed by o-succinylbenzoate synthase: catB (CAFEL_01390).
5) 2-Succinylbenzoate => 2-Succinylbenzoyl-CoA. ATP + 2-Succinylbenzoate + CoA <=> AMP + Diphosphate + 2-Succinylbenzoyl-CoA (R04030, EC 6.2.1.26). Catalysed by o-succinylbenzoate---CoA ligase: menE (CAFEL_01335).
6) 2-Succinylbenzoyl-CoA <=> 1,4-Dihydroxy-2-naphthoyl-CoA. 2-Succinylbenzoyl-CoA <=> 1,4-Dihydroxy-2-naphthoyl-CoA + H2O (R07263, EC 4.1.3.36). Catalysed by naphthoate synthase: menB (CAFEL_01380).
7) 1,4-Dihydroxy-2-naphthoyl-CoA => 1,4-Dihydroxy-2-naphthoate. Reaction R07262. No gene is listed for this step.
8) 1,4-Dihydroxy-2-naphthoate + all-trans-Polyprenyl diphosphate => Demethylmenaquinol. all-trans-Polyprenyl diphosphate + 1,4-Dihydroxy-2-naphthoate <=> Demethylmenaquinol + Diphosphate + CO2 (R10757, EC 2.5.1.74). Catalysed by 1,4-dihydroxy-2-naphthoate polyprenyltransferase: menA (CAFEL_01285).
9) Demethylmenaquinol => Menaquinol. Demethylmenaquinol + S-Adenosyl-L-methionine <=> Menaquinol + S-Adenosyl-L-homocysteine (R09736, EC 2.1.1.163). Catalysed by demethylmenaquinone methyltransferase / 2-methoxy-6-polyprenyl-1,4-benzoquinol methylase: ubiE (CAFEL_01450).

## Further reactions
2-Methoxy-6-all-trans-polyprenyl-1,4-benzoquinol => 5-Methoxy-2-methyl-3-(all-trans-polyprenyl)benzene-1,4-diol. S-Adenosyl-L-methionine + 2-Methoxy-6-all-trans-polyprenyl-1,4-benzoquinol <=> S-Adenosyl-L-homocysteine + 5-Methoxy-2-methyl-3-(all-trans-polyprenyl)benzene-1,4-diol (R09737, EC 2.1.1.201). Catalysed by demethylmenaquinone methyltransferase / 2-methoxy-6-polyprenyl-1,4-benzoquinol methylase: ubiE.
2-Polyprenyl-6-methoxy-1,4-benzoquinone + S-Adenosyl-L-methionine <=> 2-Polyprenyl-3-methyl-6-methoxy-1,4-benzoquinone + S-Adenosyl-L-homocysteine (R08774). Catalysed by demethylmenaquinone methyltransferase / 2-methoxy-6-polyprenyl-1,4-benzoquinol methylase: ubiE.

## Compounds on the reference map, across all species
L-Tyrosine; 4-Hydroxybenzoate; p-Coumaroyl-CoA; Chorismate; Geranyl diphosphate; Geranylgeranyl diphosphate; Ubiquinol; trans-Cinnamate; Homogentisate; 4-Coumarate; Menaquinone; Isochorismate; 3-(4-Hydroxyphenyl)pyruvate; Phylloquinone; alpha-Tocopherol; gamma-Tocopherol; 2-Succinylbenzoate; 4-Hydroxybenzoyl-CoA; 2-Succinylbenzoyl-CoA; Phylloquinol; 1,4-Dihydroxy-2-naphthoate; (R)-3-(4-Hydroxyphenyl)lactate; 4-(beta-D-Glucosyloxy)benzoate; all-trans-Nonaprenyl diphosphate; Phytyl diphosphate; 2-Polyprenylphenol; (1R,6R)-6-Hydroxy-2-succinylcyclohexa-2,4-diene-1-carboxylate; Menaquinol; all-trans-Polyprenyl diphosphate; 4-Hydroxy-3-polyprenylbenzoate; Vitamin K1 epoxide; Spirodilactone; Geranylhydroquinone; 2-Phytyl-1,4-naphthoquinone; delta-Tocopherol; beta-Tocopherol; alpha-Tocotrienol; beta-Tocotrienol; gamma-Tocotrienol; delta-Tocotrienol; 1,4-Dihydroxy-2-naphthoyl-CoA; 2-Methyl-6-phytylquinol; 2,3-Dimethyl-5-phytylquinol; 2-Succinyl-5-enolpyruvyl-6-hydroxy-3-cyclohexene-1-carboxylate; Plastoquinol-9; Futalosine; Dehypoxanthine futalosine; Cyclic dehypoxanthine futalosine; 1,4-Dihydroxy-6-naphthoate; Shikonin; 2-Polyprenyl-6-hydroxyphenol; 2-Polyprenyl-6-methoxyphenol; 3,4-Dihydroxy-5-polyprenylbenzoate; 3-Methoxy-4-hydroxy-5-polyprenylbenzoate; 2-Methyl-6-solanyl-1,4-benzoquinol; Geranyl-hydroxybenzoate; 3''-Hydroxy-geranylhydroquinone; Deoxyshikonin; Dihydroechinofuran; Dihydroshikonofuran; Demethylmenaquinol; 2-Methoxy-6-all-trans-polyprenyl-1,4-benzoquinol; 5-Methoxy-2-methyl-3-(all-trans-polyprenyl)benzene-1,4-diol; 2,3-Epoxymenaquinone; 6-Geranylgeranyl-2-methylbenzene-1,4-diol; 6-Geranylgeranyl-2,3-dimethylbenzene-1,4-diol; 3-[(1-Carboxyvinyl)oxy]benzoate; 6-Amino-6-deoxyfutalosine; Demethylphylloquinol; 3-Demethylubiquinol; 2-Carboxy-1,4-naphthoquinone

This pathway is Ubiquinone and other terpenoid-quinone biosynthesis - Corynebacterium afermentans subsp. lipophilum.
KEGG pathway cafe00130
Class: Metabolism > Metabolism of cofactors and vitamins

Ubiquinone (UQ), also called coenzyme Q, and plastoquinone (PQ) are electron carriers in oxidative phosphorylation and photosynthesis, respectively. The quinoid nucleus of ubiquinone is derived from the shikimate pathway; 4-hydroxybenzoate is directly formed from chorismate in bacteria, while it can be formed from either chorismate or tyrosine in yeast. The following biosynthesis of terpenoid moiety involves reactions of prenylation, decarboxylation, and three hydroxylations alternating with three methylations. The order of these reactions are somewhat different between bacteria and yeast. Phylloquinone (vitamin K1), menaquinone (vitamin K2), and tocopherol (vitamin E) are fat-soluble vitamins. Phylloquinone is a compound present in all photosynthetic plants serving as a cofactor for photosystem I-mediated electron transport. Menaquinone is an obligatory component of the electron-transfer pathway in bacteria.

## Related pathways
Oxidative phosphorylation; Phenylalanine, tyrosine and tryptophan biosynthesis; Terpenoid backbone biosynthesis
